# RNA biosynthesis > organelle machinery > transcriptional regulation > basal transcription factor (Sigma)

Organism: Saccharum spontaneum
Source: MapMan bin assignment (PLAZA 5.0)

Genes assigned to this bin (20):
- Sspon.01G0015880-2B
- Sspon.01G0033700-1A
- Sspon.01G0033700-1P
- Sspon.01G0033700-2B
- Sspon.01G0033700-3D
- Sspon.01G0038880-1B
- Sspon.01G0038880-2D
- Sspon.06G0010580-1A
- Sspon.06G0010580-2B
- Sspon.06G0010580-3D
- Sspon.06G0013810-1A
- Sspon.06G0013810-2C
- Sspon.07G0000530-1A
- Sspon.07G0000530-2B
- Sspon.07G0000530-3C
- Sspon.07G0000530-4D
- Sspon.07G0000770-1A
- Sspon.07G0000770-2D
- Sspon.07G0021110-1B
- Sspon.07G0030010-2D

Identifier: 15.6.2.1
Parent bin: RNA biosynthesis > organelle machinery > transcriptional regulation
